Organism: Fasciola gigantica. Proteins placed by automatic annotation (unreviewed entries).

Sub-pathway: D-glyceraldehyde 3-phosphate and glycerone phosphate from D-glucose
Step 1 of 4: hexokinase (EC 2.7.1.1); glucokinase (EC 2.7.1.2). Genes: FGIG_05752 (A0A504YXY3)
  D-glucose + ATP = D-glucose 6-phosphate + ADP + H(+) [RHEA:17825]
  a D-hexose + ATP = a D-hexose 6-phosphate + ADP + H(+) [RHEA:22740]
  D-fructose + ATP = D-fructose 6-phosphate + ADP + H(+) [RHEA:16125]
Step 1 of 4: hexokinase (EC 2.7.1.1); glucokinase (EC 2.7.1.2); mannokinase (EC 2.7.1.7). Genes: FGIG_07283 (A0A504YWR2)
  D-glucose + ATP = D-glucose 6-phosphate + ADP + H(+) [RHEA:17825]
  a D-hexose + ATP = a D-hexose 6-phosphate + ADP + H(+) [RHEA:22740]
  D-fructose + ATP = D-fructose 6-phosphate + ADP + H(+) [RHEA:16125]
  D-mannose + ATP = D-mannose 6-phosphate + ADP + H(+) [RHEA:11028]
Step 2 of 4: glucose-6-phosphate isomerase (EC 5.3.1.9). Genes: pgi (FGIG_06020, A0A504YE35)
  alpha-D-glucose 6-phosphate = beta-D-fructose 6-phosphate [RHEA:11816]
Step 3 of 4: 6-phosphofructokinase (EC 2.7.1.11). Genes: FGIG_04849 (A0A504YDK3), FGIG_06913 (A0A504YKM6)
  beta-D-fructose 6-phosphate + ATP = beta-D-fructose 1,6-bisphosphate + ADP + H(+) [RHEA:16109]
Step 4 of 4: fructose-bisphosphate aldolase (EC 4.1.2.13). Genes: FGIG_07052 (A0A504YE45), FGIG_02049 (A0A504YWE8), FGIG_12192 (A0A504Z4Y4)
  beta-D-fructose 1,6-bisphosphate = D-glyceraldehyde 3-phosphate + dihydroxyacetone phosphate [RHEA:14729]

Sub-pathway: D-glyceraldehyde 3-phosphate from glycerone phosphate
Step 1 of 1: triose-phosphate isomerase (EC 5.3.1.1). Genes: FGIG_01767 (A0A504YTK2)
  D-glyceraldehyde 3-phosphate = dihydroxyacetone phosphate [RHEA:18585]

Sub-pathway: pyruvate from D-glyceraldehyde 3-phosphate
Step 1 of 5: glyceraldehyde-3-phosphate dehydrogenase (phosphorylating) (EC 1.2.1.12); glyceraldehyde-3-phosphate dehydrogenase (NAD(P)(+)) (phosphorylating) (EC 1.2.1.59). Genes: FGIG_06798 (A0A504YCL4), FGIG_03563 (A0A504YZJ3)
  D-glyceraldehyde 3-phosphate + phosphate + NAD(+) = (2R)-3-phospho-glyceroyl phosphate + NADH + H(+) [RHEA:10300]
Step 2 of 5: phosphoglycerate kinase (EC 2.7.2.3). Genes: FGIG_04452 (A0A504Z124)
  (2R)-3-phosphoglycerate + ATP = (2R)-3-phospho-glyceroyl phosphate + ADP [RHEA:14801]
Step 4 of 5: phosphopyruvate hydratase (EC 4.2.1.11). Genes: FGIG_05891 (A0A504Z937)
  (2R)-2-phosphoglycerate = phosphoenolpyruvate + H2O [RHEA:10164]
Step 5 of 5: pyruvate kinase (EC 2.7.1.40). Genes: FGIG_07077 (A0A504Y630), FGIG_07475 (A0A504YPS1)
  pyruvate + ATP = phosphoenolpyruvate + ADP + H(+) [RHEA:18157]

Not placed at a step:
Other members. Genes: FGIG_05865 (A0A504Y8D4), FGIG_12193 (A0A504ZAW9)

Pathway: glycolysis (carbohydrate degradation) in Fasciola gigantica.
